Secondary metabolism > phenolics > flavonoid biosynthesis > chalcones
Petunia axillaris, MapMan bin assignment (PLAZA 5.0)

Identifier: 9.2.2.2
Parent bin: Secondary metabolism > phenolics > flavonoid biosynthesis
Child terms with annotated genes: Secondary metabolism > phenolics > flavonoid biosynthesis > chalcones > chalcone synthase activity (9)

Secondary metabolism > phenolics > flavonoid biosynthesis > chalcones > chalcone synthase activity (9):
Peaxi162Scf00047g01225, Peaxi162Scf00126g01326, Peaxi162Scf00158g00003, Peaxi162Scf00164g00313, Peaxi162Scf00536g00092, Peaxi162Scf00817g00216, Peaxi162Scf00830g00016, Peaxi162Scf00830g00048, Peaxi162Scf00938g00001
